Organism: Digitaria exilis
Source: MapMan bin assignment (PLAZA 5.0)

Genes assigned to this bin (2):
- Dexi2A01G0026840
- Dexi2B01G0025490

MapMan bin: Cell cycle organisation > mitosis and meiosis > meiotic recombination > meiotic crossover > class I interference-sensitive crossover pathway > MSH4-MSH5 Holliday junction stabilizing heterodimer > component MSH4
Identifier: 13.3.5.5.1.2.1
Parent bin: Cell cycle organisation > mitosis and meiosis > meiotic recombination > meiotic crossover > class I interference-sensitive crossover pathway > MSH4-MSH5 Holliday junction stabilizing heterodimer
